One subsystem of Gut microbiome atlas model msp_0850, a genome-scale metabolic model of unclassified Clostridiales 5 (metagenomic species pangenome msp_0850): 10 reactions.
The model file names no subsystems; reactions are grouped by the subsystem or pathway that their identifiers have in BiGG, VMH, KEGG or MetaCyc, so a group may be only a fragment of its pathway.

1. ATP:L-aspartate 4-phosphotransferase, EC 2.7.2.4
   ATP + L-Aspartate + H+ ⇌ ADP + 4-Phospho-L-aspartate  (cytosol)

2. L-Aspartate-4-semialdehyde:NADP+ oxidoreductase (phosphorylating), EC 1.2.1.11
   NADP + Phosphate + L-Aspartate4-semialdehyde ⇌ NADPH + 4-Phospho-L-aspartate  (cytosol)

3. ATP:L-homoserine O-phosphotransferase, EC 2.7.1.39
   ATP + L-Homoserine → ADP + O-Phospho-L-homoserine  (cytosol)

4. O-Phospho-L-homoserine phospho-lyase (adding water), EC 4.2.3.1, 4.2.99.2
   H2O + O-Phospho-L-homoserine → Phosphate + H+ + L-Threonine  (cytosol)

5. L-Serine hydro-lyase (adding indoleglycerol-phosphate), EC 4.2.1.20
   L-Serine + Indoleglycerol phosphate → H2O + L-Tryptophan + Glyceraldehyde3-phosphate  (cytosol)

6. CDPdiacylglycerol:L-serine 3-O-phosphatidyltransferase, EC 2.7.8.8
   L-Serine + CDP-diacylglycerol → CMP + H+ + ps_BS  (cytosol)

7. Glycine:2-oxoglutarate aminotransferase, EC 2.6.1.4
   2-Oxoglutarate + Glycine ⇌ L-Glutamate + Glyoxalate  (cytosol)

8. 3-Phosphoserine:2-oxoglutarate aminotransferase, EC 2.6.1.52
   2-Oxoglutarate + phosphoserine ⇌ L-Glutamate + 3-Phosphonooxypyruvate  (cytosol)

9. L-2,4-diaminobutyrate:2-oxoglutarate 4-aminotransferase, EC 2.6.1.76
   L-Glutamate + L-Aspartate4-semialdehyde ⇌ 2-Oxoglutarate + L-2,4-Diaminobutyrate  (cytosol)

10. 3-Phospho-D-glycerate:NAD+ 2-oxidoreductase, EC 1.1.1.95
   NADH + H+ + 3-Phosphonooxypyruvate → NAD + 3-Phosphoglycerate  (cytosol)

Subsystem: Glycine, serine and threonine metabolism